# mTOR signaling pathway - Diaphorina citri (Asian citrus psyllid)
KEGG pathway dci04150
Organism: Diaphorina citri (Asian citrus psyllid) (Eukaryotes > Animals > Insects > other Insecta)
Projected from a reference pathway through KEGG orthologs, so not all of it need apply to this organism.
Class: Environmental Information Processing > Signal transduction

The mammalian (mechanistic) target of rapamycin (mTOR) is a highly conserved serine/threonine protein kinase, which exists in two complexes termed mTOR complex 1 (mTORC1) and 2 (mTORC2). mTORC1 contains mTOR, Raptor, PRAS40, Deptor, mLST8, Tel2 and Tti1. mTORC1 is activated by the presence of growth factors, amino acids, energy status, stress and oxygen levels to regulate several biological processes, including lipid metabolism, autophagy, protein synthesis and ribosome biogenesis. On the other hand, mTORC2, which consists of mTOR, mSin1, Rictor, Protor, Deptor, mLST8, Tel2 and Tti1, responds to growth factors and controls cytoskeletal organization, metabolism and survival.

## Interactions and regulation (reference wiring, genes placed by orthology)
  Key: -> activation, -| inhibition, => induced expression, =| repressed expression, --- binding, -+- dissociation, ..> indirect effect, -/- lost interaction, ... state change.
  Sec13 group (Sec13, 103517268 [MIOS], 103520997 [MIOS], 103510087 [WDR59]) -| 103513082 [DEPDC5]/103517511 [NPRL2]
  103513082 [DEPDC5]/103517511 [NPRL2] -| 103517898 [RRAGA_B]
  103517898 [RRAGA_B] --- RagC-D
  AMP -> 103521710 [PRKAA]
  103521710 [PRKAA] -> Tsc1 (phosphorylation)
  103521710 [PRKAA] -| 103508150 [MTOR] (phosphorylation)
  Tsc1 -| Rheb
  Rheb -> 103508150 [MTOR]
  103508150 [MTOR] --- Lst8; Tti1
  103508150 [MTOR] -> Lpin; 103510728 [RPS6KB] (phosphorylation)
  103508150 [MTOR] -| 103514260 [ULK2]; Thor (phosphorylation)
  Thor -| 103508014 [EIF4E]/103516717 [EIF4E]
  103510728 [RPS6KB] -> eIF4B; 103506970 [RP-S6e] (phosphorylation)
  the complex of 103510905 [STK11] + 103523641 [STRADA]/103523642 [STRADA] -> 103521710 [PRKAA] (phosphorylation)
  103506085 [SLC38A9] -> Lamtor1 group (Lamtor1, Lamtor3, Lamtor4, 103513141 [LAMTOR2], 108251828 [LAMTOR2], 103519513 [LAMTOR5])
  Lamtor1 group -> the complex of 103517898 [RRAGA_B] + RagC-D
  the complex of 103517898 [RRAGA_B] + RagC-D -> 103508150 [MTOR]
  Vha55 group (Vha55, Vha36-1, Vha14-1, Vha13, VhaSFD, 103507511 [ATPeV1A], 103517467 [ATPeV1C], 103519629 [ATPeV1D], 103515083 [ATPeV1E], 103521624 [ATPeV1E], 103523463 [ATPeV1E], 103523464 [ATPeV1E], 103509706 [ATPeV1F], 103523452 [ATPeV1F], 103505502 [ATPeV1G]) -> Lamtor1 group
  Skp2 -| 103517898 [RRAGA_B] (ubiquitination)
  103510154 [WNT1] group (103510154 [WNT1], 103519843 [WNT5], 103521602 [WNT5], 103524862 [WNT5], 113465535 [WNT5], 103510156 [WNT6], 103506382 [WNT7], 103518374 [WNT10]) -> the complex of fz2/103519936 [FZD1_7]/103506854 [FZD9_10] + 103512161 [LRP5_6]
  fz2/103519936 [FZD1_7]/103506854 [FZD9_10] --- 103512161 [LRP5_6]
  103505841 [GSK3B] -> Tsc1 (phosphorylation)
  103512077 [MAP2K1] -> rl (phosphorylation)
  rl -> S6kII (phosphorylation)
  rl -| Tsc1 (phosphorylation)
  S6kII -| Tsc1 (phosphorylation)
  Pten -| Phosphatidylinositol-3,4,5-trisphosphate (phosphorylation)
  Phosphatidylinositol-3,4,5-trisphosphate -> Pdk1
  Pdk1 -> Akt (phosphorylation)
  Akt -| Tsc1 (phosphorylation)
  103505565 [INS]/103505566 [INS] -> 103516039 [INSR]
  103516039 [INSR] -> 103509346 [GRB2]/103509503 [GRB2]/103523815 [GRB2]
  103509346 [GRB2]/103509503 [GRB2]/103523815 [GRB2] -> 103519889 [SOS]/103520929 [SOS]
  103519889 [SOS]/103520929 [SOS] -> Ras85D
  103519631 [PIK3R1_2_3]/113468360 [PIK3R1_2_3] -> Phosphatidylinositol-3,4,5-trisphosphate
  103519631 [PIK3R1_2_3]/113468360 [PIK3R1_2_3] -> 103508150 [MTOR] (phosphorylation)
  103508150 [MTOR] --- 103519001 [RICTOR]
  103508150 [MTOR] -> 103510737 [RHOA]/103520303 [RHOA]; Pkc53E (phosphorylation)
  103519001 [RICTOR] --- Sin1

## Genes
  103511420: Y+L amino acid transporter 2 [K13780]
  103524765: large neutral amino acids transporter small subunit 1 [K13780]
  103524766: large neutral amino acids transporter small subunit 1 [K13780]
  103506085: sodium-coupled neutral amino acid transporter 9 [K14995]
  103507511: V-type proton ATPase catalytic subunit A [K02145; EC 7.1.2.2]
  Vha55 (103514746): V-type proton ATPase subunit B isoform X1 [K02147]
  103517467: V-type proton ATPase subunit C [K02148]
  Vha36-1 (103507362): V-type proton ATPase subunit D [K02149]
  103519629: V-type proton ATPase subunit D 1-like [K02149]
  103515083: V-type proton ATPase subunit E-like [K02150]
  103521624: V-type proton ATPase subunit E 1-like [K02150]
  103523463: V-type proton ATPase subunit E-like [K02150]
  103523464: V-type proton ATPase subunit E-like [K02150]
  103509706: V-type proton ATPase subunit F-like [K02151]
  Vha14-1 (103510477): V-type proton ATPase subunit F isoform X1 [K02151]
  103523452: V-type proton ATPase subunit F-like [K02151]
  103505502: V-type proton ATPase subunit G-like [K02152]
  Vha13 (103515954): V-type proton ATPase subunit G [K02152]
  VhaSFD (103504881): V-type proton ATPase subunit H [K02144]
  Lamtor1 (103513491): uncharacterized protein LOC103513491 isoform X1 [K20397]
  103513141: ragulator complex protein LAMTOR2 [K20398]
  108251828: ragulator complex protein LAMTOR2 isoform X1 [K20398]
  Lamtor3 (103511742): ragulator complex protein LAMTOR3 [K04370]
  Lamtor4 (103514986): ragulator complex protein LAMTOR4 [K20399]
  103519513: uncharacterized protein LOC103519513 [K16344]
  103517898: ras-related GTP-binding protein A [K16185]
  RagC-D (103513181): ras-related GTP-binding protein C [K16186]
  103517268: GATOR complex protein MIOS-B-like [K20407]
  103520997: GATOR complex protein MIOS-like [K20407]
  103510087: GATOR complex protein WDR59-like [K20409]
  Sec13 (103516503): protein SEC13 homolog isoform X1 [K14004]
  103513082: GATOR complex protein DEPDC5-like [K20404]
  103517511: uncharacterized protein LOC103517511 [K20405]
  Skp2 (103504920): S-phase kinase-associated protein 2 [K03875]
  103508150: LOW QUALITY PROTEIN: serine/threonine-protein kinase Tor-like [K07203; EC 2.7.11.1]
  Lst8 (103514889): LOW QUALITY PROTEIN: target of rapamycin complex subunit lst8 [K08266]
  Tti1 (103524241): LOW QUALITY PROTEIN: TELO2-interacting protein 1 homolog [K20403]
  Lpin (103518162): phosphatidate phosphatase LPIN3 isoform X2 [K15728; EC 3.1.3.4]
  103514260: serine/threonine-protein kinase ULK1 [K08269; EC 2.7.11.1]
  Thor (103506044): eukaryotic translation initiation factor 4E-binding protein 1 [K07205]
  103508014: eukaryotic translation initiation factor 4E isoform X1 [K03259]
  103516717: eukaryotic translation initiation factor 4E type 2 isoform X4 [K03259]
  103510728: ribosomal protein S6 kinase beta-1-like [K04688; EC 2.7.11.1]
  eIF4B (103508743): eukaryotic translation initiation factor 4B [K03258]
  103506970: 40S ribosomal protein S6 [K02991]
  103523641: STE20-related kinase adapter protein alpha-like [K08271]
  103523642: STE20-related kinase adapter protein alpha-like [K08271]
  103510905: serine/threonine-protein kinase STK11 [K07298; EC 2.7.11.1]
  103521710: 5'-AMP-activated protein kinase catalytic subunit alpha-2 [K07198; EC 2.7.11.31]
  Tsc1 (103516367): hamartin [K07206]
  Rheb (103524487): GTP-binding protein Rheb homolog [K07208]
  103510154: protein Wnt-1-like [K03209]
  103519843: protein Wnt-5b-like [K00444]
  103521602: protein Wnt-4a-like [K00444]
  103524862: protein Wnt-5a-like [K00444]
  113465535: protein Wnt-7c-like [K00444]
  103510156: protein Wnt-6-like isoform X2 [K00445]
  103506382: protein Wnt-5b-like [K00572]
  103518374: protein Wnt-10-like [K01357]
  103519936: frizzled-like [K02432]
  fz2 (103525027): frizzled-2 [K02375]
  103506854: frizzled-10-B-like [K02842]
  103512161: LOW QUALITY PROTEIN: low-density lipoprotein receptor-related protein 6 [K03068]
  103505841: glycogen synthase kinase-3 beta-like [K03083; EC 2.7.11.26]
  103505565: LIRP-like [K04526]
  103505566: insulin-2-like [K04526]
  103516039: insulin-like peptide receptor [K04527; EC 2.7.10.1]
  103509346: protein enhancer of sevenless 2B-like [K04364]
  103509503: protein enhancer of sevenless 2B [K04364]
  103523815: uncharacterized protein LOC103523815 [K04364]
  103519889: protein son of sevenless-like [K03099]
  103520929: protein son of sevenless-like [K03099]
  Ras85D (103506233): GTPase HRas [K07827]
  103512077: dual specificity mitogen-activated protein kinase kinase dSOR1 [K04368; EC 2.7.12.2]
  rl (103513749): mitogen-activated protein kinase 1 [K04371; EC 2.7.11.24]
  S6kII (103512561): ribosomal protein S6 kinase alpha-2 isoform X1 [K04373; EC 2.7.11.1]
  103519631: phosphatidylinositol 3-kinase regulatory subunit beta-like [K02649]
  113468360: uncharacterized protein LOC113468360 [K02649]
  Pten (103524450): phosphatidylinositol 3,4,5-trisphosphate 3-phosphatase and dual-specificity protein phosphatase PTEN [K01110; EC 3.1.3.16, 3.1.3.48, 3.1.3.67]
  Pdk1 (103505367): 3-phosphoinositide-dependent protein kinase 1 isoform X1 [K06276; EC 2.7.11.1]
  Akt (103514570): RAC serine/threonine-protein kinase [K04456; EC 2.7.11.1]
  Sin1 (103505634): target of rapamycin complex 2 subunit MAPKAP1 [K20410]
  103519001: rapamycin-insensitive companion of mTOR-like [K08267]
  103510737: ras-like GTP-binding protein Rho1 [K04513]
  103520303: ras-like GTP-binding protein Rho1 [K04513]
  Pkc53E (103517132): protein kinase C-like 2 [K02677; EC 2.7.11.13]
